Lipoprotein biosynthesis (signal peptide cleavage) in Sphaerisporangium krabiense

Class: Protein modification. Proteins placed by automatic annotation (unreviewed entries).

Other members. Genes: lspA (BJ981_005013, A0A7W8Z8F3)
